A KEGG organism pathway
Organism: Conexibacter woesei (Prokaryotes > Bacteria > Actinomycetota > Conexibacter)
Projected from a reference pathway through KEGG orthologs, so not all of it need apply to this organism.

## Genes
* Cwoe_0285: Epoxide hydrolase domain protein [K21159]
* Cwoe_1255: hypothetical protein [K21162]
* Cwoe_1256: FG-GAP repeat protein [K21162]

## Compounds on the reference map, across all species
L-Tyrosine; Malonyl-CoA; Chorismate; D-Mannose 1-phosphate; 6-Methylsalicylate; C-1027 Chromophore; Aromatized C-1027 chromophore; dTDP-4-dimethylamino-4,6-dideoxy-5-C-methyl-D-allose; 3,4-Dihydro-7-methoxy-2-methylene-3-oxo-2H-1,4-benzoxazine-5-carbonyl-CoA; (S)-3-Chloro-4,5-dihydroxy-beta-phenylalanyl-[pcp]; 3,4-Dihydro-7-methoxy-2-methylene-3-oxo-2H-1,4-benzoxazine-5-carboxylic acid; Calicheamicin gamma(1)I; Neocarzinostatin chromophore; 2-Amino-2-deoxyisochorismate; 3-(1-Carboxyvinyloxy)anthranilate; (S)-3-Chloro-beta-tyrosyl-[pcp]; 2-Hydroxy-7-methoxy-5-methyl-1-naphthoate; 2-Hydroxy-7-methoxy-5-methyl-1-naphthoyl-CoA; 2-Hydroxy-5-methyl-1-naphthoate; 2,7-Dihydroxy-5-methyl-1-naphthoate; Maduropeptin chromophore; Kedarcidin chromophore; 3,4-Dihydro-2-methylene-3-oxo-2H-1,4-benzoxazine-5-carboxylate; 3,4-Dihydro-7-hydroxy-2-methylene-3-oxo-2H-1,4-benzoxazine-5-carboxylate; (S)-beta-Tyrosine; (S)-beta-Tyrosyl-[pcp]; 3-(4-Hydroxyphenyl)-3-oxopropanoyl-[pcp]; 6-Methylsalicylyl-CoA; 3,6-Dimethylsalicylyl-CoA; NDP-D-mannose; NDP-4-oxo-6-deoxy-D-mannose; NDP-2,6-dideoxy-D-glycero-hex-2-enos-4-ulose; NDP-2-amino-4-oxo-2,6-dideoxy-D-galactose; NDP-2-amino-2,6-dideoxy-D-galactose; NDP-2-methylamino-2,6-dideoxy-D-galactose; 3,6,8-Trihydroxy-2-naphthoate; 3,6,7,8-Tetrahydroxy-2-naphthoate; 3-Hydroxy-6,7,8-trimethoxy-2-naphthoate; 3-Hydroxy-7,8-dimethoxy-6-isopropoxy-2-naphthoate; 3-Hydroxy-7,8-dimethoxy-6-isopropoxy-2-naphthoyl-CoA; Azatyrosine; (R)-2-Aza-beta-tyrosine; (R)-2-Aza-beta-tyrosyl-[pcp]; (R)-2-Aza-3-chloro-beta-tyrosyl-[pcp]; Calicheamicinone; Calicheamicin T0; 4-Deoxy-4-thio-alpha-D-digitoxosyl-calicheamicin T0; Calicheamicin PsAg; Calicheamicin alpha1(I); Calicheamicin alpha3(I); Orsellinate-[acp]; 2-Methoxyorsellinate-[acp]; 5-Iodo-2-methoxyorsellinate-[acp]; 3-Hydroxy-5-iodo-2-methoxyorsellinate-[acp]; 5-Iodo-2,3-dimethoxyorsellinate-[acp]; dTDP-4-hydroxyamino-4,6-dideoxy-alpha-D-glucose; dTDP-4-deoxy-4-thio-alpha-D-digitoxose; dTDP-3-O-methyl-beta-L-rhamnose; dTDP-4-ethylamino-3-O-methyl-2,4-dideoxy-L-threo-pentopyranose; 3-Hydroxyhexadeca-4,6,8,10,12,14-hexaenoyl-[acp]; 1,3,5,7,9,11,13-Pentadecaheptaene; 3-(2-Chloro-3-hydroxy-4-methoxyphenyl)-3-hydroxypropanoyl-[pcp]; dTDP-madurosamine

The pathway described above: Biosynthesis of enediyne antibiotics - Conexibacter woesei
KEGG pathway cwo01059
Class: Metabolism > Metabolism of terpenoids and polyketides

Enediyne natural products are potent antitumor antibiotics produced by a variety of Actinomycetes. Enediyne has a unique structure consisting of three building blocks: aromatic, sugar and enediyne core. The enediyne core contains two acetylenic groups conjugated to a double bond in a 9- or 10-membered ring, and it is synthesized by an iterative type I polyketide synthase and other tailoring proteins. The 10-membered enediyne such as calicheamicin also contains an allylic trisulfide group, which acts as a trigger for diradical formation. This diagram shows the biosynthesis of C-1027, maduropeptin, neocarzinostatin, kedarcidin and calicheamicin. Some aromatic moieties are synthesized via iterative type I polyketide synthases, and others are derived from chorismate and aromatic amino acids such as tyrosine and azatyrosine. Finally, the aromatic and sugar building blocks are attached to the enediyne core by acyltransferases, condensation enzymes and glucosyltransferases.

## Related pathways
* Phenylalanine, tyrosine and tryptophan biosynthesis; Polyketide sugar unit biosynthesis; Pyruvate metabolism
